1-deoxy-D-xylulose 5-phosphate biosynthesis in Paraprevotella xylaniphila YIT 11841

Class: Metabolic intermediate biosynthesis. Proteins placed by automatic annotation (unreviewed entries).

Sub-pathway: 1-deoxy-D-xylulose 5-phosphate from D-glyceraldehyde 3-phosphate and pyruvate
Step 1 of 1: 1-deoxy-D-xylulose-5-phosphate synthase (EC 2.2.1.7). Genes: dxs (HMPREF9442_00949, F3QRZ4)
  D-glyceraldehyde 3-phosphate + pyruvate + H(+) = 1-deoxy-D-xylulose 5-phosphate + CO2 [RHEA:12605]

Not placed at a step:
Other members. Genes: HMPREF9442_01792 (F3QUC2)
